Pathway: Starch and sucrose metabolism - Acetobacter orientalis
KEGG pathway aot00500
Organism: Acetobacter orientalis (Prokaryotes > Bacteria > Alphaproteobacteria > Acetobacter)
The steps and any description are KEGG's general ones. This genome's genes are matched to them by orthology.
Class: Metabolism > Carbohydrate metabolism

Reactions
- D-Glucose 1-phosphate => UDP-glucose. UTP + D-Glucose 1-phosphate <=> Diphosphate + UDP-glucose (R00289, EC 2.7.7.9). Catalysed by UTP--glucose-1-phosphate uridylyltransferase: AcetOri_orf00290.
- alpha,alpha-Trehalose => D-Glucose. alpha,alpha-Trehalose + H2O <=> 2 D-Glucose (R00010, EC 3.2.1.28). Catalysed by alpha,alpha-trehalase: AcetOri_orf02821.
- D-Glucose 6-phosphate <=> D-Fructose 6-phosphate (R00771, EC 5.3.1.9). Catalysed by transaldolase / glucose-6-phosphate isomerase: AcetOri_orf01936.
- UDP-glucose + D-Glucose 6-phosphate => alpha,alpha'-Trehalose 6-phosphate. UDP-glucose + alpha-D-Glucose 6-phosphate <=> UDP + alpha,alpha'-Trehalose 6-phosphate (R02737, EC 2.4.1.15). Catalysed by trehalose 6-phosphate synthase: AcetOri_orf02320.
- alpha,alpha'-Trehalose 6-phosphate => alpha,alpha-Trehalose. alpha,alpha'-Trehalose 6-phosphate + H2O <=> alpha,alpha-Trehalose + Orthophosphate (R02778, EC 3.1.3.12). Catalysed by trehalose 6-phosphate phosphatase: AcetOri_orf02321.
- D-Fructose => D-Fructose 6-phosphate. ATP + D-Fructose <=> ADP + D-Fructose 6-phosphate (R00760, EC 2.7.1.4). Catalysed by fructokinase: AcetOri_orf00705.
- UDP-glucose => Cellulose. UDP-glucose + Cellulose <=> UDP + Cellulose (R02889, EC 2.4.1.12). Catalysed by cellulose synthase (UDP-forming): AcetOri_orf02615, AcetOri_orf03727.
